MapMan bin: Multi-process regulation > Rop-GTPase regulatory system
Species: Erigeron canadensis
Database: MapMan bin assignment (PLAZA 5.0)
Identifier: 27.4
Parent bin: Multi-process regulation
Child terms with annotated genes: Multi-process regulation > Rop-GTPase regulatory system > small GTPase (ROP) (8); Multi-process regulation > Rop-GTPase regulatory system > ROP-activating protein (RopGAP) (11); Multi-process regulation > Rop-GTPase regulatory system > RopGEF guanine nucleotide exchange factor activities (17); Multi-process regulation > Rop-GTPase regulatory system > guanine nucleotide dissociation inhibitor (RopGDI) (5); Multi-process regulation > Rop-GTPase regulatory system > ROP GTPase effector activities (20); Multi-process regulation > Rop-GTPase regulatory system > GTPase interactive protein kinase (NCRK) (1); Multi-process regulation > Rop-GTPase regulatory system > GTPase interactive protein kinase (RBK/RRK) (8)

Multi-process regulation > Rop-GTPase regulatory system > small GTPase (ROP) (8):
ECA234G1238 ECA234G1909 ECA240G3511 ECA232G2738 ECA238G3746 ECA246G2294 ECA234G0234 ECA232G1492

Multi-process regulation > Rop-GTPase regulatory system > ROP-activating protein (RopGAP) (11):
ECA247G0125, ECA247G1007, ECA236G4461, ECA233G1222, ECA236G3913, ECA246G0321, ECA233G6044, ECA247G1861, ECA232G2311, ECA234G2010, ECA238G4216

Multi-process regulation > Rop-GTPase regulatory system > RopGEF guanine nucleotide exchange factor activities (17):
- ECA232G2911
- ECA233G2848
- ECA233G4527
- ECA234G0507
- ECA234G2122
- ECA234G4117
- ECA234G4120
- ECA236G0799
- ECA236G2204
- ECA238G4419
- ECA240G0932
- ECA240G2509
- ECA240G2821
- ECA246G2710
- ECA246G2799
- ECA246G3410
- ECA247G0070

Multi-process regulation > Rop-GTPase regulatory system > guanine nucleotide dissociation inhibitor (RopGDI) (5):
ECA236G2933, ECA240G3733, ECA233G1260, ECA240G4287, ECA236G0018

Multi-process regulation > Rop-GTPase regulatory system > ROP GTPase effector activities (20):
ECA232G2277, ECA232G2830, ECA233G2621, ECA233G5130, ECA234G2092, ECA234G3832, ECA236G0051, ECA236G0259, ECA236G4977, ECA238G0291, ECA238G2057, ECA238G2536, ECA238G3371, ECA238G3896, ECA240G3279, ECA246G4922, ECA247G1182, ECA247G2247, ECA248G0118, ECA248G2136

Multi-process regulation > Rop-GTPase regulatory system > GTPase interactive protein kinase (NCRK) (1):
ECA238G1668

Multi-process regulation > Rop-GTPase regulatory system > GTPase interactive protein kinase (RBK/RRK) (8):
- ECA248G3104
- ECA238G4674
- ECA232G1016
- ECA233G1909
- ECA246G3614
- ECA240G2639
- ECA246G3242
- ECA236G2412
